MapMan bin: Lipid metabolism > glycerolipid biosynthesis > phosphatidylethanolamine > mitochondrial phosphatidylserine decarboxylation pathway
Species: Sequoiadendron giganteum
Database: MapMan bin assignment (PLAZA 5.0)
Identifier: 5.2.4.3
Parent bin: Lipid metabolism > glycerolipid biosynthesis > phosphatidylethanolamine
Child terms with annotated genes: Lipid metabolism > glycerolipid biosynthesis > phosphatidylethanolamine > mitochondrial phosphatidylserine decarboxylation pathway > phosphatidylserine-transfer-dependent route (2); Lipid metabolism > glycerolipid biosynthesis > phosphatidylethanolamine > mitochondrial phosphatidylserine decarboxylation pathway > membrane juxtaposition-dependent route (6); Lipid metabolism > glycerolipid biosynthesis > phosphatidylethanolamine > mitochondrial phosphatidylserine decarboxylation pathway > phosphatidylserine decarboxylase (1)

Lipid metabolism > glycerolipid biosynthesis > phosphatidylethanolamine > mitochondrial phosphatidylserine decarboxylation pathway > phosphatidylserine-transfer-dependent route (2):
SEGI_38617, SEGI_00789

Lipid metabolism > glycerolipid biosynthesis > phosphatidylethanolamine > mitochondrial phosphatidylserine decarboxylation pathway > membrane juxtaposition-dependent route (6):
SEGI_00052, SEGI_07937, SEGI_09168, SEGI_21175, SEGI_25760, SEGI_30846

Lipid metabolism > glycerolipid biosynthesis > phosphatidylethanolamine > mitochondrial phosphatidylserine decarboxylation pathway > phosphatidylserine decarboxylase (1):
SEGI_17682
